Alanine, aspartate and glutamate metabolism - Burkholderia plantarii ATCC 43733
KEGG pathway bpla00250
Organism: Burkholderia plantarii ATCC 43733 (Prokaryotes > Bacteria > Betaproteobacteria > Burkholderia)
Genes are placed on KEGG's reference pathway by orthology. The organism may not use every step.
Class: Metabolism > Amino acid metabolism

GABA (gamma-Aminobutyrate) shunt (module M00027, complete in this genome):
Step 1: L-Glutamate => 4-Aminobutanoate. L-Glutamate <=> 4-Aminobutanoate + CO2 (R00261, EC 4.1.1.15). Catalysed by glutamate decarboxylase: bpln_1g07010.
Step 2: 4-Aminobutanoate <=> Succinate semialdehyde. 4-Aminobutanoate + 2-Oxoglutarate <=> Succinate semialdehyde + L-Glutamate (R01648, EC 2.6.1.19). Catalysed by 4-aminobutyrate aminotransferase: bpln_2g04540.
Step 3: Succinate semialdehyde => Succinate. Succinate semialdehyde + NAD+ + H2O <=> Succinate + NADH + H+ (R00713, EC 1.2.1.16, 1.2.1.24). Catalysed by succinate-semialdehyde dehydrogenase / glutarate-semialdehyde dehydrogenase: bpln_1g26190, bpln_2g04530, bpln_2g17020, bpln_2g29080; succinate-semialdehyde dehydrogenase: bpln_2g07270. Alternatively: Succinate semialdehyde + NADP+ + H2O <=> Succinate + NADPH + H+ (R00714, EC 1.2.1.16, 1.2.1.79). Catalysed by succinate-semialdehyde dehydrogenase / glutarate-semialdehyde dehydrogenase: bpln_1g26190, bpln_2g04530, bpln_2g17020, bpln_2g29080; succinate-semialdehyde dehydrogenase: bpln_2g07270.

Further reactions:
  L-Glutamate <=> Ammonia + 2-Oxoglutarate. L-Glutamate + NAD+ + H2O <=> 2-Oxoglutarate + Ammonia + NADH + H+ (R00243, EC 1.4.1.3). Catalysed by glutamate dehydrogenase (NAD(P)+): bpln_1g05310.
  L-Glutamate <=> Ammonia + 2-Oxoglutarate. L-Glutamate + NADP+ + H2O <=> 2-Oxoglutarate + Ammonia + NADPH + H+ (R00248, EC 1.4.1.13, 1.4.1.3). Catalysed by glutamate dehydrogenase (NAD(P)+): bpln_1g05310; glutamate synthase (NADPH) large chain: bpln_1g03020; glutamate synthase (NADPH) small chain: bpln_1g03030.
  L-Glutamine + 2-Oxoglutarate => L-Glutamate. 2 L-Glutamate + NADP+ <=> L-Glutamine + 2-Oxoglutarate + NADPH + H+ (R00114, EC 1.4.1.13). Catalysed by glutamate synthase (NADPH) large chain: bpln_1g03020; glutamate synthase (NADPH) small chain: bpln_1g03030.
  L-Glutamate => L-Glutamine. ATP + L-Glutamate + Ammonia <=> ADP + Orthophosphate + L-Glutamine (R00253, EC 6.3.1.2). Catalysed by glutamine synthetase: bpln_1g25920, bpln_1g26030, bpln_2g20640.
  L-Glutamine => Ammonia + L-Glutamate. L-Glutamine + H2O <=> L-Glutamate + Ammonia (R00256, EC 3.5.1.2, 3.5.1.38, 6.3.5.5). Catalysed by glutaminase: bpln_1g06990, bpln_2g24490; carbamoyl-phosphate synthase large subunit: bpln_1g11810; carbamoyl-phosphate synthase small subunit: bpln_1g11780; glutamin-(asparagin-)ase: bpln_1g06460.
  L-Glutamine => Carbamoyl phosphate. 2 ATP + L-Glutamine + HCO3- + H2O <=> 2 ADP + Orthophosphate + L-Glutamate + Carbamoyl phosphate (R00575, EC 6.3.5.5). Catalysed by carbamoyl-phosphate synthase large subunit: bpln_1g11810; carbamoyl-phosphate synthase small subunit: bpln_1g11780.
  L-Glutamine => D-Glucosamine 6-phosphate. L-Glutamine + D-Fructose 6-phosphate <=> L-Glutamate + D-Glucosamine 6-phosphate (R00768, EC 2.6.1.16). Catalysed by glutamine---fructose-6-phosphate transaminase (isomerizing): bpln_1g32220, bpln_1g33550.
  L-Glutamine => 5-Phosphoribosylamine. 5-Phosphoribosylamine + Diphosphate + L-Glutamate <=> L-Glutamine + 5-Phospho-alpha-D-ribose 1-diphosphate + H2O (R01072, EC 2.4.2.14). Catalysed by amidophosphoribosyltransferase: bpln_2g18720.
  (S)-1-Pyrroline-5-carboxylate <=> L-Glutamate. (S)-1-Pyrroline-5-carboxylate + NAD+ + 2 H2O <=> L-Glutamate + NADH + H+ (R00707, EC 1.2.1.88). Catalysed by RHH-type transcriptional regulator, proline utilization regulon repressor / proline dehydrogenase / delta 1-pyrroline-5-carboxylate dehydrogenase: bpln_1g00780.
  (S)-1-Pyrroline-5-carboxylate <=> L-Glutamate. (S)-1-Pyrroline-5-carboxylate + NADP+ + 2 H2O <=> L-Glutamate + NADPH + H+ (R00708, EC 1.2.1.88). Catalysed by RHH-type transcriptional regulator, proline utilization regulon repressor / proline dehydrogenase / delta 1-pyrroline-5-carboxylate dehydrogenase: bpln_1g00780.
  L-Alanine <=> Pyruvate. L-Alanine + 2-Oxoglutarate <=> Pyruvate + L-Glutamate (R00258, EC 2.6.1.2). Catalysed by alanine-synthesizing transaminase: bpln_1g21930.
  L-Alanine => Pyruvate. L-Alanine + Glyoxylate <=> Pyruvate + Glycine (R00369, EC 2.6.1.44). Catalysed by alanine-glyoxylate transaminase / serine-glyoxylate transaminase / serine-pyruvate transaminase: bpln_1g12340.
  L-Aspartate => Oxaloacetate. L-Aspartate + H2O + Oxygen <=> Oxaloacetate + Ammonia + Hydrogen peroxide (R00357, EC 1.4.3.16). Catalysed by L-aspartate oxidase: bpln_1g29130.
  L-Aspartate => L-Alanine. L-Aspartate <=> L-Alanine + CO2 (R00397, EC 4.1.1.12). Catalysed by aspartate 4-decarboxylase: bpln_1g10290.
  L-Asparagine => L-Aspartate. L-Asparagine + H2O <=> L-Aspartate + Ammonia (R00485, EC 3.5.1.1, 3.5.1.38). Catalysed by L-asparaginase: bpln_1g22170, bpln_2g24530; glutamin-(asparagin-)ase: bpln_1g06460.
  L-Aspartate => Fumarate. L-Aspartate <=> Fumarate + Ammonia (R00490, EC 4.3.1.1). Catalysed by aspartate ammonia-lyase: bpln_1g10760.
  L-Aspartate <=> D-Aspartate (R00491, EC 5.1.1.13). Catalysed by aspartate racemase: bpln_2g03640.
  L-Aspartate <=> L-Asparagine. ATP + L-Aspartate + L-Glutamine + H2O <=> AMP + Diphosphate + L-Asparagine + L-Glutamate (R00578, EC 6.3.5.4). Catalysed by asparagine synthase (glutamine-hydrolysing): bpln_2g00910, bpln_2g02120, bpln_2g05740, bpln_2g22850.
  L-Aspartate => N6-(1,2-Dicarboxyethyl)-AMP. GTP + IMP + L-Aspartate <=> GDP + Orthophosphate + N6-(1,2-Dicarboxyethyl)-AMP (R01135, EC 6.3.4.4). Catalysed by adenylosuccinate synthase: bpln_1g21420.
  N6-(1,2-Dicarboxyethyl)-AMP => Fumarate. N6-(1,2-Dicarboxyethyl)-AMP <=> Fumarate + AMP (R01083, EC 4.3.2.2). Catalysed by adenylosuccinate lyase: bpln_1g05290.
  L-Aspartate => N-Carbamoyl-L-aspartate. Carbamoyl phosphate + L-Aspartate <=> Orthophosphate + N-Carbamoyl-L-aspartate (R01397, EC 2.1.3.2). Catalysed by aspartate carbamoyltransferase catalytic subunit: bpln_1g07100, bpln_2g10300.
  L-Aspartate => N-(L-Arginino)succinate. ATP + L-Citrulline + L-Aspartate <=> AMP + Diphosphate + N-(L-Arginino)succinate (R01954, EC 6.3.4.5). Catalysed by argininosuccinate synthase: bpln_1g25750, bpln_1g33620.
  N-(L-Arginino)succinate => Fumarate. N-(L-Arginino)succinate <=> Fumarate + L-Arginine (R01086, EC 4.3.2.1). Catalysed by argininosuccinate lyase: bpln_1g28500.

Compounds on the reference map, across all species:
Ammonia; Pyruvate; L-Glutamate; 2-Oxoglutarate; Oxaloacetate; L-Alanine; Succinate; L-Aspartate; L-Glutamine; Fumarate; L-Asparagine; Citrate; Carbamoyl phosphate; Succinate semialdehyde; 4-Aminobutanoate; D-Glucosamine 6-phosphate; D-Aspartate; N-Carbamoyl-L-aspartate; 2-Oxoglutaramate; N-Acetyl-L-aspartate; 2-Oxosuccinamate; 5-Phosphoribosylamine; N-(L-Arginino)succinate; N6-(1,2-Dicarboxyethyl)-AMP; (S)-1-Pyrroline-5-carboxylate; N-Acetylaspartylglutamate; beta-Citryl-L-glutamate; N-Acetylaspartylglutamylglutamate

Modules complete in this genome:
  GABA (gamma-Aminobutyrate) shunt (M00027)

Related pathways:
  Glycolysis / Gluconeogenesis; Citrate cycle (TCA cycle); Arginine biosynthesis; Purine metabolism; Pyrimidine metabolism; Glycine, serine and threonine metabolism; Monobactam biosynthesis; Lysine biosynthesis; Arginine and proline metabolism; Histidine metabolism; beta-Alanine metabolism; Cyanoamino acid metabolism; D-Amino acid metabolism; Glutathione metabolism; Amino sugar and nucleotide sugar metabolism; Pyruvate metabolism; Glyoxylate and dicarboxylate metabolism; Butanoate metabolism; C5-Branched dibasic acid metabolism; Nicotinate and nicotinamide metabolism; Pantothenate and CoA biosynthesis; Porphyrin metabolism; Nitrogen metabolism
